AGORA2 Bacteroides faecis ERR1203949: Tryptophan metabolism
Organism: Bacteroides faecis ERR1203949
9 reactions and 8 genes.

reaction | equation | compartment | EC | gene rule | PMID
ANS: anthranilate synthase | chorismate + L-glutamine => anthranilate + L-glutamate + H+ + Pyruvate | cytosol | 4.1.3.27 | ERR1203949.contigs.RAST.CDS.4654 and ERR1203949.contigs.RAST.CDS.4653 | -
ANPRT: anthranilate phosphoribosyltransferase | anthranilate + 5-Phospho-alpha-D-ribose 1-diphosphate => Diphosphate + N-(5-Phospho-D-ribosyl)anthranilate | cytosol | 2.4.2.18 | ERR1203949.contigs.RAST.CDS.4655 | -
PRAI: phosphoribosylanthranilate isomerase | N-(5-Phospho-D-ribosyl)anthranilate <=> 1-(2-Carboxyphenylamino)-1-deoxy-D-ribulose 5-phosphate | cytosol | 5.3.1.24 | ERR1203949.contigs.RAST.CDS.4657 | -
IGPS: indole-3-glycerol-phosphate synthase | 1-(2-Carboxyphenylamino)-1-deoxy-D-ribulose 5-phosphate + H+ => C-(3-Indolyl)-glycerol 3-phosphate + CO2 + H2O | cytosol | 4.1.1.48 | ERR1203949.contigs.RAST.CDS.4656 | -
TRPS1: tryptophan synthase (indoleglycerol phosphate) | C-(3-Indolyl)-glycerol 3-phosphate + L-serine => Glyceraldehyde 3-phosphate + H2O + L-tryptophan | cytosol | 4.2.1.20 | ERR1203949.contigs.RAST.CDS.4652 and ERR1203949.contigs.RAST.CDS.4658 | -
TRPS3r: (1S,2R)-1-C-(indol-3-yl)glycerol 3-phosphate | C-(3-Indolyl)-glycerol 3-phosphate <=> Glyceraldehyde 3-phosphate + Indole | cytosol | 4.2.1.20 | ERR1203949.contigs.RAST.CDS.4658 and ERR1203949.contigs.RAST.CDS.4652 | -
TRPS2: tryptophan synthase (indole) | Indole + L-serine => H2O + L-tryptophan | cytosol | 4.2.1.122, 4.2.1.20 | ERR1203949.contigs.RAST.CDS.4652 and ERR1203949.contigs.RAST.CDS.4658 | -
TRPAS2i: Tryptophanase (L-tryptophan) irreversible | H2O + L-tryptophan => Indole + Ammonium + Pyruvate | cytosol | - | ERR1203949.contigs.RAST.CDS.1726 | -
ANS2: anthranilate synthase 2 | chorismate + Ammonium => anthranilate + H2O + H+ + Pyruvate | cytosol | 4.1.3.27 | ERR1203949.contigs.RAST.CDS.4654 and ERR1203949.contigs.RAST.CDS.4653 | -